Cell division > meiotic recombination > meiotic initiation > homolog pairing factor (ASY1)
Oryza sativa Japonica Group, MapMan bin assignment (MapMan store resource 541)

Identifier: 13.3.1.4
Parent bin: Cell division > meiotic recombination > meiotic initiation

Genes assigned to this bin (3):
- LOC107277166 (meiosis-specific protein PAIR2-like)
- LOC4347514 (meiosis-specific protein PAIR2-like)
- LOC4352745 (uncharacterized LOC4352745)
